Menaquinone biosynthesis in Nocardia asteroides NBRC 15531

Class: Quinol/quinone metabolism. Proteins placed by automatic annotation (unreviewed entries).

Sub-pathway: menaquinol from 1,4-dihydroxy-2-naphthoate
Step 1 of 2: 1,4-dihydroxy-2-naphthoate polyprenyltransferase (EC 2.5.1.74). Genes: menA (NCAST_20_03060, U5E464)
  an all-trans-polyprenyl diphosphate + 1,4-dihydroxy-2-naphthoate + H(+) = a 2-demethylmenaquinol + CO2 + diphosphate [RHEA:26478]
Step 2 of 2: demethylmenaquinone methyltransferase (EC 2.1.1.163). Genes: menG (NCAST_20_03230, U5EF01)
  a 2-demethylmenaquinol + S-adenosyl-L-methionine = a menaquinol + S-adenosyl-L-homocysteine + H(+) [RHEA:42640]

Not placed at a step:
Member: o-succinylbenzoate synthase (EC 4.2.1.113). Genes: menC (NCAST_31_01980, U5E6I3)
  (1R,6R)-6-hydroxy-2-succinyl-cyclohexa-2,4-diene-1-carboxylate = 2-succinylbenzoate + H2O [RHEA:10196]
Member: 2-succinyl-5-enolpyruvyl-6-hydroxy-3-cyclohexene-1-carboxylic-acid synthase (EC 2.2.1.9). Genes: menD (NCAST_20_03160, U5E466)
  isochorismate + 2-oxoglutarate + H(+) = 5-enolpyruvoyl-6-hydroxy-2-succinyl-cyclohex-3-ene-1-carboxylate + CO2 [RHEA:25593]
Member: 1,4-dihydroxy-2-naphthoyl-CoA synthase (EC 4.1.3.36). Genes: menB (NCAST_20_03130, U5EEZ2)
  2-succinylbenzoyl-CoA + H(+) = 1,4-dihydroxy-2-naphthoyl-CoA + H2O [RHEA:26562]
